One subsystem of EMBL GEMs Bacillus tuaregi Marseille P2489, a genome-scale metabolic model of Bacillus tuaregi Marseille P2489: 18 reactions and 22 genes.
The model file names no subsystems; reactions are grouped by the subsystem or pathway that their identifiers have in BiGG, VMH, KEGG or MetaCyc, so a group may be only a fragment of its pathway.

- L-Aspartate + GTP + IMP -> N6-(1,2-Dicarboxyethyl)-AMP + GDP + 2 H+ + Phosphate in the cytosol. Adenylosuccinate synthase (EC 6.3.4.4), encoded by WP_071393129.1.
- N6-(1,2-Dicarboxyethyl)-AMP <-> AMP + Fumarate in the cytosol. Adenylsuccinate lyase (EC 4.3.2.2), encoded by WP_071396363.1.
- (S)-2-[5-Amino-1-(5-phospho-D-ribosyl)imidazole-4-carboxamido]succinate <-> 5-Amino-1-(5-Phospho-D-ribosyl)imidazole-4-carboxamide + Fumarate in the cytosol. Adenylosuccinate lyase (EC 4.3.2.2), encoded by WP_071396363.1.
- 10-Formyltetrahydrofolate + 5-Amino-1-(5-Phospho-D-ribosyl)imidazole-4-carboxamide <-> 5-Formamido-1-(5-phospho-D-ribosyl)imidazole-4-carboxamide + 5,6,7,8-Tetrahydrofolate in the cytosol. Phosphoribosylaminoimidazolecarboxamide formyltransferase (EC 2.1.2.3), encoded by WP_071396355.1.
- 10-Formyltetrahydrofolate + N1-(5-Phospho-D-ribosyl)glycinamide <-> N2-Formyl-N1-(5-phospho-D-ribosyl)glycinamide + H+ + 5,6,7,8-Tetrahydrofolate in the cytosol. Phosphoribosylglycinamide formyltransferase (EC 2.1.2.2), encoded by WP_071396356.1.
- L-Aspartate + Carbamoyl phosphate -> N-Carbamoyl-L-aspartate + H+ + Phosphate in the cytosol. Aspartate carbamoyltransferase (EC 2.1.3.2), encoded by WP_071395402.1.
- (S)-Dihydroorotate + H2O <-> N-Carbamoyl-L-aspartate + H+ in the cytosol. Dihydroorotase (EC 3.5.2.3), encoded by WP_071395401.1.
- ATP + L-Glutamine + H2O + UTP -> ADP + CTP + L-Glutamate + 2 H+ + Phosphate in the cytosol. CTP synthase (glutamine) (EC 6.3.4.2), encoded by WP_071393262.1.
- (S)-Dihydroorotate + O2 -> Hydrogen peroxide + Orotate in the cytosol. Dihydoorotic acid dehydrogenase  irreversible (EC 1.3.99.11), encoded by WP_071395397.1 and WP_071395398.1.
- Orotidine 5'-phosphate + Diphosphate <-> Orotate + 5-Phospho-alpha-D-ribose 1-diphosphate in the cytosol. Orotate phosphoribosyltransferase (EC 2.4.2.10), encoded by WP_071395395.1.
- L-Glutamine + H2O + 5-Phospho-alpha-D-ribose 1-diphosphate -> L-Glutamate + Diphosphate + 5-Phospho-beta-D-ribosylamine in the cytosol. Glutamine phosphoribosyldiphosphate amidotransferase (EC 2.4.2.14), encoded by WP_071396358.1.
- ATP + Glycine + 5-Phospho-beta-D-ribosylamine <-> ADP + N1-(5-Phospho-D-ribosyl)glycinamide + H+ + Phosphate in the cytosol. Phosphoribosylglycinamide synthase (EC 6.3.4.13), encoded by WP_071396354.1.
- ATP + Formate + N1-(5-Phospho-D-ribosyl)glycinamide -> ADP + N2-Formyl-N1-(5-phospho-D-ribosyl)glycinamide + H+ + Phosphate in the cytosol. GAR transformylase-T (EC 2.1.2.-), encoded by WP_071394963.1.
- H2O + IMP + Nicotinamide adenine dinucleotide -> H+ + Nicotinamide adenine dinucleotide - reduced + Xanthosine 5'-phosphate in the cytosol. IMP dehydrogenase (EC 1.1.1.205), encoded by WP_071393100.1 or WP_071395459.1.
- ATP + L-Glutamine + H2O + Xanthosine 5'-phosphate -> AMP + L-Glutamate + GMP + 2 H+ + Diphosphate in the cytosol. GMP synthase (EC 6.3.5.2), encoded by WP_071397012.1.
- DATP + GMP <-> DADP + GDP in the cytosol. Guanylate kinase  GMPdATP (EC 2.7.4.8), encoded by WP_071394569.1 or WP_071396944.1.
- H+ + Orotidine 5'-phosphate -> CO2 + UMP in the cytosol. Orotidine-5'-phosphate decarboxylase (EC 4.1.1.23), encoded by WP_071395396.1.
- 5-amino-1-(5-phospho-D-ribosyl)imidazole-4-carboxylate + L-Aspartate + ATP -> (S)-2-[5-Amino-1-(5-phospho-D-ribosyl)imidazole-4-carboxamido]succinate + ADP + H+ + Phosphate in the cytosol. Phosphoribosylaminoimidazolesuccinocarboxamide synthase (EC 6.3.2.6), encoded by WP_071392924.1 or WP_071394712.1 or WP_071396362.1.

Subsystem: Purine and Pyrimidine Biosynthesis